inositol diphosphates biosynthesis

Organism: Citrus sinensis
Source: SweetorangeCyc enzyme list, placed on PMN pathways by enzyme name (computationally predicted pathway/genome database)

Reaction steps:
1. ATP + D-myo-inositol 1,3,4,5,6-pentakisphosphate => ADP + phytate + H+ (EC 2.7.1.158; RXN-7163)
   enzyme: inositol-1,3,4,5,6-pentakisphosphate 2-kinase, encoded by ORANGE1.1G013484M.G
2. ATP + phytate => ADP + 1D-myoinositol 5-diphosphate 1,2,3,4,6-pentakisphosphate (EC 2.7.4.21; 2.7.1.152-RXN)
   enzyme: inositol hexakisphosphate kinase, encoded by ORANGE1.1G001636M.G
3. 1D-myoinositol 5-diphosphate 1,2,3,4,6-pentakisphosphate + ATP => 3,5-bisdiphosphoinositol-1D-myo-inositol 2,3,4,6-tetrakisphosphate + ADP (EC 2.7.4.24; RXN-10979)
   no enzyme is linked to this step in the database
4. ATP + phytate => ADP + 1D-myo-inositol 1-diphosphate 2,3,4,5,6-pentakisphosphate (EC 2.7.4.24; RXN-10972)
   enzyme: inositol hexakisphosphate 1-kinase, encoded by ORANGE1.1G001636M.G
   follows step 1
5. 1D-myo-inositol 1-diphosphate 2,3,4,5,6-pentakisphosphate + ATP => 1D-myo-inositol 1,5-bis(diphosphate) 2,3,4,6-tetrakisphosphate + ADP (EC 2.7.4.21, 2.7.4.24; RXN-10974)
   enzyme: 1-diphosphoinositol pentakisphosphate 5-kinase, encoded by ORANGE1.1G001636M.G
6. ATP + phytate + H+ => ADP + 1D-myo-inositol 3-diphosphate 1,2,4,5,6-pentakisphosphate (EC 2.7.4; RXN-10971)
   no enzyme is linked to this step in the database
   follows step 1
7. 1D-myo-inositol 3-diphosphate 1,2,4,5,6-pentakisphosphate + ATP => 3,5-bisdiphosphoinositol-1D-myo-inositol 2,3,4,6-tetrakisphosphate + ADP + H+ (EC 2.7.4.24; RXN-10973)
   no enzyme is linked to this step in the database
8. 1D-myoinositol 5-diphosphate 1,2,3,4,6-pentakisphosphate + ATP => 1D-myo-inositol 1,5-bis(diphosphate) 2,3,4,6-tetrakisphosphate + ADP (EC 2.7.4.24; 2.7.4.24-RXN)
   enzyme: 5-diphosphoinositol-pentakisphosphate 1-kinase, encoded by ORANGE1.1G001636M.G
   follows step 2
9. ATP + D-myo-inositol 1,3,4,5,6-pentakisphosphate => a diphospho-1D-myo-inositol tetrakisphosphate + ADP (EC 2.7.1; RXN-4941)
   no enzyme is linked to this step in the database

Genes (2): ORANGE1.1G013484M.G, ORANGE1.1G001636M.G

Identifier: PWY-6369
Synonyms: diphosphorylated inositol polyphosphates biosynthesis; inositol pyrophosphates biosynthesis
Pathway class: Cyclitol Biosynthesis
Evidence in the reference record: computational

Summary (from the reference record of this pathway):
In the early 1990s, two groups working independently discovered a novel subgroup of the inositol phosphate signaling family in which diphosphate groups are added to D-myo-inositol 1,3,4,5,6-pentakisphosphate and 1D-myo-inositol 1,2,3,4,5,6-hexakisphosphate [PMID 8440693, 8382679], forming compounds that are now known as "inositol pyrophosphates" or "diphosphoinositol polyphosphates" [PMID 16429326]. These molecules have been reported to be involved in the regulation of vesicle trafficking [PMID 12391334], transcription [PMID 12828642], chemotaxis [PMID 13678580], telomere maintenance [PMID 15561716, 15665079], apoptosis [PMID 15533939, 11337497], and DNA repair [PMID 11851397], and to mediate environmental stress responses [PMID 11956213, 15316027, 15342793, 15936174].

The concentration of the molecules appear to be tightly regulated with an extremely rapid turnover [PMID 19326391]. By inhibiting the enzymes that remove the pyrophosphate groups (encoded by NUDT3, NUDT4, NUDT10 and NUDT11) it was possible to calculate that their cellular pools were normally turning over at least 10 times every 40 min [PMID 8343137].

The pathway that leads to the biosynthesis of inositol pyrophosphates has been illucidated. Two main classes of enzymes are involved in yeast and mammals: 5-kinases (encoded in mammals by IP6K1, IP6K2 and IP6K3, and in yeast by KcsI) [PMID 10574768, 11502751] and 1/3 kinases (encoded in mammals by PPIP5K1 and PPIP5K2 and in yeast by Vip1) [PMID 17412958, 18981179].

All of these enzymes can phosphorylate 1D-myo-inositol 1,2,3,4,5,6-hexakisphosphate, generating either 1D-myoinositol 5-diphosphate 1,2,3,4,6-pentakisphosphate (in the case of IP6K) or a mixture of 1D-myo-inositol 1-diphosphate 2,3,4,5,6-pentakisphosphate and 1D-myo-inositol 3-diphosphate 1,2,4,5,6-pentakisphosphate (in the case of PPIP5K). These compounds, which contain a single pyrophosphate, are also known simply as InsP7. In addition, each enzyme class can continue to phosphorylate the product of the other enzyme class, resulting in a mixture of 1D-myo-inositol 1,5-bis(diphosphate) 2,3,4,6-tetrakisphosphate and 3,5-bisdiphosphoinositol-1D-myo-inositol 2,3,4,6-tetrakisphosphate, also known as InsP8 [PMID 18981179].

Another inositol pyrophosphate that is found in cells is a diphospho-1D-myo-inositol tetrakisphosphate, whose exact stereomeric structure has not been defined yet. This compound is synthesized from D-myo-inositol 1,3,4,5,6-pentakisphosphate by the three IP6K [PMID 10827188], as well as the inositol 1,3,4,6-tetrakisphosphate 5-kinase (IPMK) [PMID 11226235].
